A KEGG organism pathway
Organism: Myxococcus faecalis (Prokaryotes > Bacteria > Myxococcota > Myxococcus)
Derived from the reference map by orthology, which does not show that the pathway is active here.
Only part of this genome's gene assignments is listed here.

Reactions
* Taurine => 5-L-Glutamyl-taurine. (5-L-Glutamyl)-peptide + Taurine <=> Peptide + 5-L-Glutamyl-taurine (R01687, EC 2.3.2.2). Catalysed by gamma-glutamyltranspeptidase / glutathione hydrolase: ggt (VZP55_03325).
* L-Alanine <=> Pyruvate. L-Alanine + NAD+ + H2O <=> Pyruvate + Ammonia + NADH + H+ (R00396, EC 1.4.1.1). Catalysed by alanine dehydrogenase: ald (VZP55_34055).

Name of this pathway: Taurine and hypotaurine metabolism - Myxococcus faecalis
KEGG pathway mfae00430
Class: Metabolism > Metabolism of other amino acids
